# RNA processing > RNA 3'-end processing > mRNA polyadenylation > Cleavage and Polyadenylation Specificity Factor (CPSF) complex > phosphatase component Ssu72

Organism: Selaginella moellendorffii
Source: MapMan bin assignment (PLAZA 5.0)

Genes assigned to this bin (1):
- SMO232G0125

Identifier: 16.3.1.2.10
Parent bin: RNA processing > RNA 3'-end processing > mRNA polyadenylation > Cleavage and Polyadenylation Specificity Factor (CPSF) complex
